Cell cycle organisation > mitosis and meiosis > meiotic recombination > DNA strand exchange > RAD51c-XRCC3 accessory DSB repair heterodimer > component XRCC3
Chenopodium quinoa, MapMan bin assignment (PLAZA 5.0)

Identifier: 13.3.5.4.3.2
Parent bin: Cell cycle organisation > mitosis and meiosis > meiotic recombination > DNA strand exchange > RAD51c-XRCC3 accessory DSB repair heterodimer

Genes assigned to this bin (2):
- AUR62034263
- AUR62029374
